Organism: Saccharobesus litoralis. Proteins placed by automatic annotation (unreviewed entries).

Sub-pathway: 7,8-dihydroneopterin triphosphate from GTP
Step 1 of 1: GTP cyclohydrolase I (EC 3.5.4.16). Genes: folE (C2869_10590, A0A2S0VRQ9), folE2 (C2869_19455, A0A2S0VW62)
  GTP + H2O = 7,8-dihydroneopterin 3'-triphosphate + formate + H(+) [RHEA:17473]

Pathway: 7,8-dihydroneopterin triphosphate biosynthesis (cofactor biosynthesis) in Saccharobesus litoralis.
